Tryptophan metabolism in Faecalicatena orotica (metagenomic species pangenome msp_1948)
Subsystem of Gut microbiome atlas model msp_1948, a genome-scale metabolic model of Faecalicatena orotica (metagenomic species pangenome msp_1948). It holds 4 reactions.
The model file names no subsystems; reactions are grouped by the subsystem or pathway that their identifiers have in BiGG, VMH, KEGG or MetaCyc, so a group may be only a fragment of its pathway.

reaction | equation | compartment | EC | gene rule | PMID
N-Formylanthranilate amidohydrolase | H2O + Formylanthranilate <=> Formate + H+ + Anthranilate | cytosol | 3.5.1.9 | - | -
N-Formyl-L-kynurenine amidohydrolase | H2O + N-Formylkynurenine <=> Formate + H+ + L-Kynurenine | cytosol | 3.5.1.9 | - | -
Aryl-formylamine amidohydrolase | H2O + 5-Hydroxy-N-formylkynurenine <=> Formate + H+ + 5-Hydroxykynurenine | cytosol | 3.5.1.9 | - | -
2-Oxoadipate:lipoamde 2-oxidoreductase(decarboxylating and | NAD + CoA + 2-Oxoadipate => NADH + CO2 + Glutaryl-CoA | cytosol | 1.2.4.2, 1.8.1.4, 2.3.1.61 | - | -